# Glycosaminoglycan biosynthesis - chondroitin sulfate / dermatan sulfate - Panthera uncia (snow leopard)
KEGG pathway puc00532
Organism: Panthera uncia (snow leopard) (Eukaryotes > Animals > Mammals > Carnivora)
Derived from the reference map by orthology, which does not show that the pathway is active here.
Class: Metabolism > Glycan biosynthesis and metabolism

[Glycosaminoglycan biosynthesis, linkage tetrasaccharide (module M00057, complete in this genome)]
(1) [Protein]-L-serine => (Xyl)1 (Ser)1. UDP-D-xylose + [Protein]-L-serine <=> UDP + G00154 (R05925, EC 2.4.2.26). Catalysed by protein xylosyltransferase: XYLT2 (125926418), XYLT1 (125928634).
(2) (Xyl)1 (Ser)1 => (Gal)1 (Xyl)1 (Ser)1. UDP-D-galactose + G00154 <=> UDP + G00155 (R05926, EC 2.4.1.133). Catalysed by xylosylprotein 4-beta-galactosyltransferase: B4GALT7 (125935390).
(3) (Gal)1 (Xyl)1 (Ser)1 => (Gal)2 (Xyl)1 (Ser)1. UDP-D-galactose + G00155 <=> UDP + G00156 (R05927, EC 2.4.1.134). Catalysed by galactosylxylosylprotein 3-beta-galactosyltransferase: B3GALT6 (125913244).
(4) (Gal)2 (Xyl)1 (Ser)1 => (Gal)2 (GlcA)1 (Xyl)1 (Ser)1. UDP-D-glucuronate + G00156 <=> UDP + G00157 (R05928, EC 2.4.1.135). Catalysed by galactosylgalactosylxylosylprotein 3-beta-glucuronosyltransferase 3: B3GAT3 (125932295).

[Glycosaminoglycan biosynthesis, chondroitin sulfate backbone (module M00058, complete in this genome)]
(1) (Gal)2 (GlcA)1 (Xyl)1 (Ser)1 => (Gal)2 (GalNAc)1 (GlcA)1 (Xyl)1 (Ser)1. UDP-N-acetyl-D-galactosamine + G00157 <=> UDP + G00158 (R05929, EC 2.4.1.174). Catalysed by chondroitin sulfate N-acetylgalactosaminyltransferase 1/2: CSGALNACT1 (125923842), CSGALNACT2 (125933343).
(2) (Gal)2 (GalNAc)1 (GlcA)1 (Xyl)1 (Ser)1 => (Gal)2 (GalNAc)1 (GlcA)2 (Xyl)1 (Ser)1. UDP-D-glucuronate + G00158 <=> UDP + G00159 (R05931, EC 2.4.1.226). Catalysed by chondroitin polymerizing factor: CHPF (125911138); chondroitin polymerizing factor 2: CHPF2 (125930315); chondroitin sulfate synthase: CHSY1 (125910233), CHSY3 (125934870).
(3) (Gal)2 (GalNAc)1 (GlcA)2 (Xyl)1 (Ser)1 => (Gal)2 (GalNAc)2 (GlcA)2 (Xyl)1 (Ser)1. UDP-N-acetyl-D-galactosamine + G00159 <=> UDP + G00160 (R05932, EC 2.4.1.175). Catalysed by chondroitin polymerizing factor: CHPF; chondroitin sulfate synthase: CHSY1, CHSY3.

[Further reactions]
Chondroitin <=> Dermatan (R04104, EC 5.1.3.19). Catalysed by chondroitin-glucuronate 5-epimerase: DSEL (125914426), DSE (125938820).

[Other genes on the map]
CHST11 (125919504): carbohydrate sulfotransferase 11 isoform X1 [K01017; EC 2.8.2.5]
CHST3 (125932707): carbohydrate sulfotransferase 3 [K01020; EC 2.8.2.17]
UST (125939154): dermatan/chondrotin sulfate uronyl 2-O-sulfotransferase UST [K03193; EC 2.8.2.-]
CHST12 (125928327): carbohydrate sulfotransferase 12 [K04742; EC 2.8.2.5]
CHST7 (125932141): carbohydrate sulfotransferase 7 [K04743; EC 2.8.2.17]
CHST13 (125929712): carbohydrate sulfotransferase 13 [K07779; EC 2.8.2.5]
CHST14 (125909860): carbohydrate sulfotransferase 14 [K08105; EC 2.8.2.35]
CHST15 (125933473): carbohydrate sulfotransferase 15 [K08106; EC 2.8.2.33]

[Modules complete in this genome]
Glycosaminoglycan biosynthesis, linkage tetrasaccharide (M00057)
Glycosaminoglycan biosynthesis, chondroitin sulfate backbone (M00058)
